Medicarpin biosynthesis

Organism: Oryza longistaminata
Source: Plant Reactome R-OLO-1119453; GO: flavonoid phytoalexin biosynthetic process (GO:0009716)

Inferred computationally, by protein orthology, from the curated rice pathway; names of forms and residue numbers follow that pathway's proteins.

Parent pathway: Secondary metabolism

Steps:

(1) 2-hydroxyformononetin+NADPH->(-)-vestitone+NADP+
Equation: 2-hydroxyformononetin + NADPH + H+ -> (-)-vestitone + NADP+
Compartment: cytosol
Enzyme or catalyst: 2'-hydroxyisoflavone reductase, 2'-hydroxyisoflavone reductase activity (EC 1.3.1.45)
Where:
  2'-hydroxyisoflavone reductase = any of KN546717.1_FG001, KN538831.1_FG056

Genes (2): KN538831.1_FG056, KN546717.1_FG001